AGORA2 Photobacterium damselae subsp damselae CIP 102761: Methionine and cysteine metabolism
Organism: Photobacterium damselae subsp damselae CIP 102761
18 reactions and 15 genes.
Reactions are grouped by the subsystem they have in other AGORA2 strains.

- 5 Methyltetrahydropteroyltri L glutamate + S-Adenosyl-L-homocysteine + H+ <=> S-Adenosyl-L-methionine + Tetrahydropteroyltri L glutamate in the cytoplasm. Methyltransferase (EC 2.1.1.-), encoded by VDA_RS03900.
- S-Adenosyl-L-homocysteine + H2O <=> Adenine + S-Ribosyl-L-homocysteine in the cytoplasm. S-adenosylhomocysteine nucleosidase reversible (EC 3.2.2.9), encoded by VDA_RS10815 and VDA_RS10815.
- S-Ribosyl-L-homocysteine => 4,5-dihydroxy-2,3-pentanedione + L-homocysteine in the cytoplasm. S-ribosylhomocysteine cleavage enzyme (EC 4.4.1.21), encoded by VDA_RS00930.
- 5-Methyltetrahydrofolate + L-homocysteine <=> H+ + L-methionine + 5,6,7,8-Tetrahydrofolate in the cytoplasm. 5-MethyltetrahydrofolateL-homocysteine S-methyltransferase (EC 2.1.1.13), encoded by VDA_RS14500.
- ATP + H2O + L-methionine => S-Adenosyl-L-methionine + phosphate + Diphosphate in the cytoplasm. Methionine Adenosyltransferase (EC 2.5.1.6), encoded by VDA_RS00455.
- L-Methionine Sulfoxide + Reduced thioredoxin <=> H2O + L-methionine + Oxidized thioredoxin in the cytoplasm. L-methionine-S-oxide reductase, reversible (EC 1.8.4.13, 1.8.4.14), encoded by VDA_RS19380.
- O-Acetyl-L-serine + Reduced thioredoxin + thiosulfate(2-) <=> Acetate + L-cysteine + H+ + Sulfite + Oxidized thioredoxin in the cytoplasm. cysteine synthase (Thiosulfate) (EC 2.5.1.47), encoded by VDA_RS09195.
- L-cysteine + H2O => Hydrogen sulfide + Ammonium + Pyruvate in the cytoplasm. Cysteine Desulfhydrase (EC 4.4.1.1), encoded by VDA_RS18655.
- O-Acetyl-L-serine + Hydrogen sulfide => Acetate + L-cysteine + H+ in the cytoplasm. cysteine synthase (EC 2.5.1.47), encoded by VDA_RS09195 or VDA_RS08740.
- O-Acetyl-L-homoserine + L-cysteine => Acetate + L-cystathionine + H+ in the cytoplasm. O-Acetyl-L-homoserine succinate-lyase (adding cysteine) (EC 2.5.1.48), encoded by VDA_RS13980.
- L-cystathionine + H2O => L-homocysteine + Ammonium + Pyruvate in the cytoplasm. cystathionine b-lyase (EC 4.4.1.8), encoded by VDA_RS18655.
- 5 Methyltetrahydropteroyltri L glutamate + L-homocysteine => L-methionine + Tetrahydropteroyltri L glutamate in the cytoplasm. 5 methyltetrahydropteroyltriglutamate homocysteine S methyltransferase (EC 2.1.1.14), encoded by VDA_RS03900.
- L-cysteine + O-Succinyl-L-homoserine <=> L-cystathionine + H+ + Succinate in the cytoplasm. O-succinylhomoserine lyase reversible (EC 4.2.99.9), encoded by VDA_RS13980.
- H2O + O-Succinyl-L-homoserine <=> 2-Oxobutanoate + H+ + Ammonium + Succinate in the cytoplasm. O-succinylhomoserine lyase (elimination), reversible (EC 4.2.99.9), encoded by VDA_RS13980.
- L-homoserine + Succinyl-CoA => CoA + O-Succinyl-L-homoserine in the cytoplasm. homoserine O-succinyltransferase (EC 2.3.1.46), encoded by VDA_RS14490.
- Phosphoadenosine phosphosulfate + Reduced thioredoxin => 2 H+ + adenosine 3,5-bismonophosphate(4-) + Sulfite + Oxidized thioredoxin in the cytoplasm. RE3009C, encoded by unknown gene and VDA_RS11525.
- Acetyl-CoA + L-serine => O-Acetyl-L-serine + CoA in the cytoplasm. Serine acetyltransferase (EC 2.3.1.30), encoded by VDA_RS13860 or VDA_RS10040.
- L-serine => Ammonium + Pyruvate in the cytoplasm. L-Serine Ammonia-Lyase Ec:4.3.1.17, encoded by VDA_RS04230 and VDA_RS04230.

Genes: VDA_RS03900, VDA_RS10815, VDA_RS18655, VDA_RS09195, VDA_RS08740, VDA_RS14490, VDA_RS00455, VDA_RS13980, VDA_RS19380, VDA_RS14500, VDA_RS11525, VDA_RS00930, VDA_RS13860, VDA_RS10040, VDA_RS04230